RNA processing > pre-RNA splicing > spliceosome-associated non-snRNP factor activities > splicing factor (SR30/34)
Cucumis sativus, MapMan bin assignment (MapMan store resource 536)

Identifier: 16.1.4.1
Parent bin: RNA processing > pre-RNA splicing > spliceosome-associated non-snRNP factor activities

Genes assigned to this bin (3):
- csav3_1g038750
- csav3_5g000070
- csav3_7g029260
